Organism: Triticum urartu
Source: WheataCyc enzyme list, placed on PMN pathways by enzyme name (computationally predicted pathway/genome database)

Reactions in order:
1. UDP-α-D-glucose + cellulose => cellulose + UDP (EC 2.4.1.12)
   enzyme: cellulose synthase, encoded by TuG1812G0500002840.01, TuG1812G0500002841.01, TuG1812G0600000809.01, TuG1812G0600001260.01, TuG1812G0700004076.01, TuG1812G0300001049.01, TuG1812S0001895600.01, TuG1812S0003506900.01, TuG1812G0400003662.01, TuG1812G0200001043.01, TuG1812G0600003163.01, TuG1812G0300003351.01, TuG1812G0600004365.01, TuG1812G0600004371.01, TuG1812G0500001505.01, TuG1812G0100001434.01, TuG1812G0200003462.01, TuG1812G0500002544.01

Genes (18): TuG1812G0500002840.01, TuG1812G0500002841.01, TuG1812G0600000809.01, TuG1812G0600001260.01, TuG1812G0700004076.01, TuG1812G0300001049.01, TuG1812S0001895600.01, TuG1812S0003506900.01, TuG1812G0400003662.01, TuG1812G0200001043.01, TuG1812G0600003163.01, TuG1812G0300003351.01, TuG1812G0600004365.01, TuG1812G0600004371.01, TuG1812G0500001505.01, TuG1812G0100001434.01, TuG1812G0200003462.01, TuG1812G0500002544.01

The pathway described above is: cellulose biosynthesis

Identifier: PWY-1001
Pathway class: Primary Cell Wall; Polysaccharide Biosynthesis; Secondary Cell Wall
Evidence in the reference record: experimental

Summary (from the reference record of this pathway):
Cellulose is present universally in the cell walls of plants. It accounts for about 20% (by weight) of the primary cell walls and about 50% of the secondary cell walls. The primary structure of cellulose is a linear array of D-glucose joined by beta (1,4) glycosyl linkage. The biosynthesis of cellulose is catalyzed by the cellulose synthase enzyme complex which is visualized as rosettes located in the plasma membrane. It is proposed that each rosette is composed of six subunits, and each rosette subunit in turn is composed of 6 cellulose synthases. Each individual cellulose synthase catalyzes the formation of one glucan chain which then associates with neighbor chains of the same rosette to form cellulose microfibrils [PMID 12514238]. In Arabidopsis, at least six cellulose synthase genes were shown to be required in cellulose synthesis. CesA1, CesA3, and CesA6 are involved in cellulose biosynthesis in the primary walls. CesA4, CesA7, and CesA8 are involved in cellulose synthesis in the secondary walls. Mutant and mutant complementation analysis indicate that these isoforms of cellulose synthase are not functionally redundant. UDP-glucose channeled from sucrose degradation is the substrate for cellulose synthesis. It was hypothesized that cellulose synthesis needs a primer. Recent work in cotton has shown that sitosterol-beta-glucose can serve as a primer. UDP-glucose can be used to form sterol cellodextrins from sitosterol-beta-glucose, presumably catalyzed by a cellulose synthase [PMID 11778054]. In addition to cellulose synthase, endo-1,4-beta-glucanase is also required in cellulose biosynthesis. It is possibly involved in trimming off defective glucans from the growing microfibrils, or cleaving off the sitosterol-beta-glucose primer from the growing glucan chains [PMID 11351091].
